Organism: Cohnella nanjingensis. Proteins placed by automatic annotation (unreviewed entries).

Sub-pathway: alpha-ribazole from 5,6-dimethylbenzimidazole
Step 1 of 2: nicotinate-nucleotide--dimethylbenzimidazole phosphoribosyltransferase (EC 2.4.2.21). Genes: cobT (H7C19_32315, A0A7X0VJA0)
  5,6-dimethylbenzimidazole + nicotinate beta-D-ribonucleotide = alpha-ribazole 5'-phosphate + nicotinate + H(+) [RHEA:11196]

Pathway: alpha-ribazole biosynthesis (nucleoside biosynthesis) in Cohnella nanjingensis.
